Organism: Solanum tuberosum
Source: MapMan bin assignment (PLAZA 5.0)

Genes assigned to this bin (1):
- LOC102581626 (poly(A)-specific ribonuclease PARN)

MapMan bin: RNA processing > RNA surveillance > mRNA deadenylation-dependent decay > mRNA deadenylation > poly(A)-specific ribonuclease (PARN)
Identifier: 16.4.2.1.1
Parent bin: RNA processing > RNA surveillance > mRNA deadenylation-dependent decay > mRNA deadenylation
